EMBL GEMs Pimelobacter simplex VKM Ac 2033D: 4 hydroxyphenylacetate catabolism
Organism: Pimelobacter simplex VKM Ac 2033D
7 reactions and 7 genes.
The model file names no subsystems; reactions are grouped by the subsystem or pathway that their identifiers have in BiGG, VMH, KEGG or MetaCyc, so a group may be only a fragment of its pathway.

reaction | equation | compartment | EC | gene rule | PMID
4HOXPACMOF: 4 hydroxyphenylacetate 3 monooxygenase FADH2 | FADH2 + O2 + 4-Hydroxyphenylacetate → FAD + H2O + 3-4-Dihydroxyphenylacetate | cytosol | 1.14.14.9 | thiD or KR76_RS24440 | -
DHPDO: 3 4 dihydroxyphenylacetate 2 3 dioxygenase | O2 + 3-4-Dihydroxyphenylacetate → H+ + 2-Hydroxy-5-carboxymethylmuconate-Semialdehyde | cytosol | 1.13.11.15 | - | -
CMCMSAD: 4 carboxy 2 hydroxymuconate 6 semialdehyde dehydrogenase | H2O + NAD+ + 2-Hydroxy-5-carboxymethylmuconate-Semialdehyde → 2 H+ + NADH + 5-Carboxymethyl-2-hydroxymuconate | cytosol | 1.2.1.60 | WP_082003822.1 | -
HPA3MO: 4 hydroxyphenylacetate 3 monooxygenase nadh | H+ + NADH + O2 + 4-Hydroxyphenylacetate → H2O + NAD+ + 3-4-Dihydroxyphenylacetate | cytosol | 1.14.14.9 | thiD or KR76_RS24440 or KR76_RS25045 or (KR76_RS24440 and WP_082003667.1) | -
OPTCCL: 5 carboxy 2 oxohept 3 enedioate decarboxylation | H+ + 5-Carboxy-2-oxohept-3-enedioate → CO2 + 2-Hydroxyhepta-2-4-dienedioate | cytosol | - | KR76_RS18515 | -
2HH24DDH: 2hh24dd hydratase | H2O + 2-Hydroxyhepta-2-4-dienedioate → 4-Hydroxy-2-ketopimelate | cytosol | - | - | -
4H2KPILY: 4h2kpi Lyase | 4-Hydroxy-2-ketopimelate → Pyruvate + Succinic semialdehyde | cytosol | 4.1.2.52 | WP_082003651.1 | -